Organism: Geobacter argillaceus. Proteins placed by automatic annotation (unreviewed entries).

Sub-pathway: acetyl-CoA from acetate
Step 1 of 2: acetate kinase (EC 2.7.2.1). Genes: ackA (JN12_02352, A0A562VM90), ackA (JN12_01179, A0A562W8D7)
  acetate + ATP = acetyl phosphate + ADP [RHEA:11352]

Pathway: acetyl-CoA biosynthesis (metabolic intermediate biosynthesis) in Geobacter argillaceus.
